MapMan bin: Protein modification > acetylation > NatA N-terminal acetylase complex > auxiliary component NAA15
Species: Elaeis guineensis
Database: MapMan bin assignment (PLAZA 5.0)
Identifier: 18.2.1.2
Parent bin: Protein modification > acetylation > NatA N-terminal acetylase complex

Genes assigned to this bin (2):
- p5.00_sc00018_p0246
- p5.00_sc00105_p0025
